EMBL GEMs Deinococcus gobiensis I 0: genome-scale metabolic model of Deinococcus gobiensis I 0
Built automatically with CarveMe from the RefSeq genome (Machado et al. 2018, PMID 30192979).

The model has 1598 reactions, 1162 metabolites and 746 genes. Metabolites by compartment: cytosol 781, periplasm 203, extracellular space 178.
The model file names no subsystems; reactions are grouped by the subsystem or pathway that their identifiers have in BiGG, VMH, KEGG or MetaCyc, so a group may be only a fragment of its pathway.

Subsystems (reactions, genes):
- Exchange and demand reactions: 178, 0
- Transport, Inner Membrane: 127, 76
- Glycerophospholipid metabolism: 112, 14
- Nucleotide Salvage Pathway: 103, 55
- Cell Envelope Biosynthesis: 98, 36
- Cofactor and Prosthetic Group Biosynthesis: 96, 79
- Alternate Carbon Metabolism: 92, 86
- Transport, Outer Membrane Porin: 91, 2
- Transport: 61, 61
- Membrane Lipid Metabolism: 47, 22
- Transport, extracellular: 33, 30
- Inorganic Ion Transport and Metabolism: 33, 21
- Arginine and proline metabolism: 25, 26
- Purine and Pyrimidine Biosynthesis: 23, 19
- Glycolysis / Gluconeogenesis: 23, 33
- Valine, leucine, and isoleucine metabolism: 20, 15
- Tyrosine, Tryptophan, and Phenylalanine Metabolism: 20, 23
- Methionine Metabolism: 19, 14
- Reactions with no subsystem: 18, 13
- Lysine metabolism: 16, 7
- Transport, Outer Membrane: 15, 2
- Histidine metabolism: 14, 15
- Murein Recycling: 13, 11
- Citric Acid Cycle: 13, 20
- Glycine and Serine Metabolism: 11, 13
- Folate Metabolism: 11, 11
- Pentose phosphate pathway: 11, 12
- Nucleotides and nucleic acids: 10, 8
- Cysteine Metabolism: 10, 14
- Threonine and Lysine Metabolism: 10, 12
- Murein Biosynthesis: 10, 4
- Amino acids and related molecules: 9, 8
- Oxidative Phosphorylation: 9, 15
- Membrane Metabolism: 9, 0
- 4 hydroxyphenylacetate catabolism: 8, 6
- Vitamins and Cofactor Biosynthesis: 8, 8
- Nitrogen metabolism: 8, 6
- Pyruvate metabolism: 7, 9
- Phosphate and sulfur: 7, 2
- Anaplerotic Reactions: 7, 7
- Lipids: 6, 4
- Amino Acid Metabolism: 6, 7
- Pyrimidine metabolism: 6, 5
- Alanine and Aspartate Metabolism: 5, 7
- Sulfur metabolism: 5, 2
- Methylglyoxal Metabolism: 5, 9
- Valine, leucine and isoleucine degradation: 5, 4
- Energy Metabolism: 5, 4
- Aromatic Compounds Degradation, B Ketoadipate pathway: 4, 2
- Purine metabolism: 4, 4
- Central Metabolism: 4, 9
- Xylan Metabolism: 4, 1
- Glutamate metabolism: 4, 6
- Galactose metabolism: 3, 2
- Fatty Acid Degradation: 3, 4
- Nucleotide Metabolism: 3, 4
- Carbohydrates and related molecules: 3, 1
- Glycine, serine and threonine metabolism: 3, 1
- Membrane bioenergetics: 3, 4
- Fatty Acid Metabolism: 3, 1
- Fatty acid activation: 3, 2
- Glyoxylate and dicarboxylate metabolism: 3, 3
- Glycine, serine, alanine, and threonine metabolism: 3, 3
- Nucleotides: 2, 2
- TCA cycle: 2, 3
- Glycerolipid metabolism: 2, 3
- Starch and sucrose metabolism: 2, 4
- Putative Transporters: 2, 0
- Riboflavin metabolism: 2, 2
- Fructose and mannose metabolism: 2, 2
- Glucan Metabolism: 2, 2
- Tyrosine metabolism: 2, 2
- Laminarine Metabolism: 2, 2
- Propanoate metabolism: 2, 2
- Sugar Metabolism: 2, 1
- NAD Metabolism: 2, 2
- Biomass and maintenance functions: 2, 2
- Gluconeogenesis: 2, 2
- Respiration: 2, 2
- Pentose and glucuronate interconversions: 2, 1
- Glycogen and sucrose metabolism: 2, 1
- Benzoate degradation: 1, 2
- Aminosugars metabolism: 1, 1
- IMP Biosynthesis: 1, 2
- Redox Metabolism: 1, 1
- Ubiquinone Biosynthesis: 1, 1
- beta-Alanine metabolism: 1, 0
- Other function: 1, 1
- Folate biosynthesis: 1, 1
- UTP/CTP de novo Synthesis: 1, 1
- Pyrimidine catabolism: 1, 1
- Fatty acid synthesis: 1, 0
- Glycolysis: 1, 2
- One carbon pool by folate: 1, 1
- Calvin cycle/Pentose phosphate pathway: 1, 1
- Butanoate metabolism: 1, 1
- Citrate cycle (TCA cycle): 1, 1
- Channel-type facilitator: 1, 6
- Polyprenyl Metabolism: 1, 1
- Terpenoid backbone biosynthesis: 1, 1
- Inositol phosphate metabolism: 1, 0
- 1 2 Propanediol Catabolism: 1, 1
- Inositol Metabolism: 1, 1
- Other: 1, 0
- Aromatic Acid Breakdown: 1, 1
- CoA Biosynthesis: 1, 1
- Vitamin B6 metabolism: 1, 2
- ATP-driven transport: 1, 3
- Raffinose Metabolism: 1, 0
- Secondary transporters: 1, 1
- Alanine, aspartate and glutamate metabolism: 1, 1
- Oxidoreduction of electron transfer metabolites: 1, 1
- Cofactor and Prosthetic Group Metabolism: 1, 4
- Tryptophan metabolism: 1, 3
- Aminosugar metabolism: 1, 1

Biomass reaction Biomass reaction: 0.000215957 10-Formyltetrahydrofolate + 0.497466 L-Alanine + 0.000215957 S-Adenosyl-L-methionine + 0.286451 L-Arginine + 0.233442 L-Asparagine + 0.233442 L-Aspartate + 52.4155 ATP + 0.00504062 Calcium + 0.00504062 Chloride + 0.000557809 Coenzyme A + 9.68419e-05 Co2+ + 0.129292 CTP + 0.000686609 Cu2+ + 0.0886878 L-Cysteine + 0.0253397 DATP + 0.0261638 DCTP + 0.0261638 DGTP + 0.0253397 DTTP + 0.000215957 Flavin adenine dinucleotide oxidized + 0.00650293 Fe2+ + 0.00756142 Fe3+ + 0.254849 L-Glutamine + 0.254849 L-Glutamate + 0.59329 Glycine + 0.208303 GTP + 47.0666 H2O + 0.0917461 L-Histidine + 0.281354 L-Isoleucine + 0.189029 Potassium + 0.436303 L-Leucine + 0.332324 L-Lysine + 0.148832 L-Methionine + 0.00840103 Magnesium + 0.000215957 5,10-Methylenetetrahydrofolate + 0.000669178 Mn2+ + 9.68419e-05 Menaquinol 8 + 0.00177318 Nicotinamide adenine dinucleotide + 0.000432883 Nicotinamide adenine dinucleotide phosphate + 0.179414 L-Phenylalanine + 0.214074 L-Proline + 0.000215957 Pyridoxal 5'-phosphate + 0.000215957 Riboflavin + 0.208977 L-Serine + 0.004201 Sulfate + 0.000215957 5,6,7,8-Tetrahydrofolate + 0.000215957 Thiamine diphosphate + 0.245675 L-Threonine + 0.0550478 L-Tryptophan + 0.133541 L-Tyrosine + 0.0968419 Undecaprenyl-diphospho-N-acetylmuramoyl-(N-acetylglucosamine)-L-ala-D-glu-meso-2,6-diaminopimeloyl-D-ala-D-ala + 0.139553 UTP + 0.409798 L-Valine + 0.000330231 Zinc => 52.2462 ADP + 52.2462 H+ + 52.242 Phosphate + 0.749462 Diphosphate